Organism: Zea mays CML52
Source: MaizeGDB_E2P2_CML52 E2P2 pathway table (computationally predicted pathway/genome database)

Reaction steps:
1. GMP + H2O => guanosine + phosphate (EC 3.1.3.5)
   enzyme: 5'-nucleotidase, encoded by Zm00019ab057570, Zm00019ab146340, Zm00019ab208420, Zm00019ab290580, Zm00019ab301690, Zm00019ab321620, Zm00019ab348750
2. H+ + H2O + guanosine => ammonium + xanthosine (EC 3.5.4.15)
   no enzyme is linked to this step in the database
3. xanthosine + H2O => D-ribofuranose + xanthine (EC 3.2.2.1)
   enzyme: purine nucleosidase, encoded by Zm00019ab093180
4. xanthine + NAD+ + H2O <=> urate + NADH + H+ (EC 1.17.1.4)
   enzyme: xanthine dehydrogenase, encoded by Zm00019ab020790, Zm00019ab044350, Zm00019ab342370, Zm00019ab395700

Genes (12): Zm00019ab057570, Zm00019ab146340, Zm00019ab208420, Zm00019ab290580, Zm00019ab301690, Zm00019ab321620, Zm00019ab348750, Zm00019ab093180, Zm00019ab020790, Zm00019ab044350, Zm00019ab342370, Zm00019ab395700

This is the pathway guanosine nucleotides degradation I

Identifier: PWY-6607
Pathway class: Guanosine Nucleotide Degradation
Evidence in the reference record: computational

Summary (from the reference record of this pathway):
General Background The distinction between nucleoside degradation and salvage is not always straight forward. A general rule is that degradation pathways start with the nucleotide forms and convert them to simpler forms, eventually leading to complete mineralization, while salvage pathways start with either the nucleoside or the free base form, and convert those to the nucleotide forms. Nucleotide recycling is achieved by a combination of both types - a nucleotide is partially degraded via a degradation pathway, but the products are shuttled into a salvage pathway rather then towrds complete mineralization. About This Pathway In most plants, purine nucleotides are completely degraded to CO2 and ammonia via the ureides S-allantoin and allantoate. This degradation proceeds via the intermediates xanthine and urate. The initial step of GMP degradation in this pathway is the conversion of GMP to guanosine, which is degraded to xanthine via xanthosine. A different route from guanosine to xanthine is described in pathway guanosine nucleotides degradation II. Studies in tea leaves and cultured Catharanthus roseus cells showed that guanosine deaminase activity was much higher than that of guanine deaminase, indicating that degradation of GMP via the pathway depicted here is likely to be the major route in this plant. However, the guanosine deaminase enzymatic activity has not been reported from other sources. Regardless of the exact steps leading to its formation, xanthine is converted to urate by xanthine dehydrogenase [PMID 14726515], and the latter is converted to S-allantoin as described in urate degradation to allantoin.
